MYOG: predicted functional interactions
Reactome functional interaction network. Organism: Homo sapiens.

- MYOG has a predicted functional interaction (classifier score) with CSRP3 (0.89), FBXO32 (0.91), MYF5 (0.92), MYOD1 (0.88), SMARCA4 (0.91), SRF (0.89).